Entner-Doudoroff pathway in Marinibacterium profundimaris

Class: Carbohydrate metabolism. Proteins placed by automatic annotation (unreviewed entries).

Member: phosphogluconate dehydratase (EC 4.2.1.12). Genes: edd (ATO3_01000, A0A225NVJ3)
  6-phospho-D-gluconate = 2-dehydro-3-deoxy-6-phospho-D-gluconate + H2O [RHEA:17277]
